A KEGG organism pathway
Organism: Buchnera aphidicola F009 (Myzus persicae) (Prokaryotes > Bacteria > Enterobacteria > Buchnera)
The steps and any description are KEGG's general ones. This genome's genes are matched to them by orthology.

Genes
gapa (BUMPF009_CDS00299): Gapa [K00134; EC 1.2.1.12]

Name of this pathway: Pathogenic Escherichia coli infection - Buchnera aphidicola F009 (Myzus persicae)
KEGG pathway bapf05130
Class: Human Diseases > Infectious disease: bacterial
